# Carbohydrate metabolism > starch metabolism > degradation > hydrolysis and phosphorolysis > plastidial alpha-glucan phosphorylase (PHS1)

Organism: Marchantia polymorpha
Source: MapMan bin assignment (MapMan store resource 538)

Genes assigned to this bin (1):
- mapoly0096s0051

Identifier: 3.2.3.3.4
Parent bin: Carbohydrate metabolism > starch metabolism > degradation > hydrolysis and phosphorolysis
